A KEGG organism pathway
Organism: Acuticoccus sp. I52.16.1 (Prokaryotes > Bacteria > Alphaproteobacteria > Acuticoccus)
The steps and any description are KEGG's general ones. This genome's genes are matched to them by orthology.

Genes:
- ligA (MRB58_17490): NAD-dependent DNA ligase LigA [K01972; EC 6.5.1.2]
- MRB58_04775: OB-fold nucleic acid binding domain-containing protein [K02337; EC 2.7.7.7]
- dnaE (MRB58_19610): DNA polymerase III subunit alpha [K02337; EC 2.7.7.7]
- dnaN (MRB58_16490): DNA polymerase III subunit beta [K02338; EC 2.7.7.7]
- MRB58_03555: DNA polymerase III subunit chi [K02339; EC 2.7.7.7]
- holA (MRB58_09720): DNA polymerase III subunit delta [K02340; EC 2.7.7.7]
- MRB58_22640: DNA polymerase III subunit delta' [K02341; EC 2.7.7.7]
- dnaQ (MRB58_09845): DNA polymerase III subunit epsilon [K02342; EC 2.7.7.7]
- MRB58_07095: DNA polymerase III subunit gamma/tau [K02343; EC 2.7.7.7]
- mutS (MRB58_17345): DNA mismatch repair protein MutS [K03555]
- mutL (MRB58_13170): DNA mismatch repair protein MutL [K03572]
- xseA (MRB58_05440): exodeoxyribonuclease VII large subunit [K03601; EC 3.1.11.6]
- MRB58_13620: UvrD-helicase domain-containing protein [K03657; EC 5.6.2.4]
- recJ (MRB58_14435): single-stranded-DNA-specific exonuclease [K07462; EC 3.1.-.-]

Name of this pathway: Mismatch repair - Acuticoccus sp. I52.16.1
KEGG pathway acut03430
Class: Genetic Information Processing > Replication and repair
